Gfral
Organism: Mus musculus (translated from human by orthology)
Identifier: Q6SJE0
Protein name: GDNF family receptor alpha-like

Regulation collected from pathway and interaction resources:
- Gdf15 (Growth/differentiation factor 15) activates Gfral [CellTalkDB, Guide2Pharma, HINT, ICELLNET, connectomeDB2020, scConnect; PMID 28846098, 28953886, 31535977, 28846097, 28846099]